One subsystem of Gut microbiome atlas model msp_1691, a genome-scale metabolic model of unclassified Phascolarctobacterium (metagenomic species pangenome msp_1691): 9 reactions.
The model file names no subsystems; reactions are grouped by the subsystem or pathway that their identifiers have in BiGG, VMH, KEGG or MetaCyc, so a group may be only a fragment of its pathway.

- ATP + H+ + L-Tyrosine + tRNA(Tyr) => PPi + AMP + L-Tyrosyl-tRNA(Tyr) in the cytosol. L-Tyrosine:tRNA(Tyr) ligase (AMP-forming) (EC 6.1.1.1), no gene assigned.
- ATP + L-Alanine + H+ + tRNA(Ala) => PPi + AMP + L-Alanyl-tRNA in the cytosol. L-Alanine:tRNA(Ala) ligase (AMP-forming) (EC 6.1.1.7), no gene assigned.
- ATP + L-Arginine + H+ + tRNA(Arg) => PPi + AMP + L-Arginyl-tRNA in the cytosol. L-Arginine:tRNA(Arg) ligase (AMP-forming) (EC 6.1.1.19), no gene assigned.
- ATP + H+ + L-Cysteine + tRNA(Cys) => PPi + AMP + L-Cysteinyl-tRNA(Cys) in the cytosol. L-Cysteine:tRNA(Cys) ligase (AMP-forming) (EC 6.1.1.16), no gene assigned.
- ATP + H+ + L-Leucine + tRNA(Leu) => PPi + AMP + L-Leucyl-tRNA in the cytosol. L-Leucine:tRNA(Leu) ligase (AMP-forming) (EC 6.1.1.4), no gene assigned.
- ATP + L-Methionine + H+ + tRNA(Met) => PPi + AMP + L-Methionyl-tRNA in the cytosol. L-Methionine:tRNAMet ligase (AMP-forming) (EC 6.1.1.10), no gene assigned.
- ATP + L-Phenylalanine + H+ + tRNA(Phe) => PPi + AMP + L-Phenylalanyl-tRNA(Phe) in the cytosol. L-Phenylalanine:tRNA(Ala) ligase (AMP-forming) (EC 6.1.1.20), no gene assigned.
- ATP + H+ + L-Proline + tRNA(Pro) => PPi + AMP + L-Prolyl-tRNA(Pro) in the cytosol. L-Proline:tRNA(Pro) ligase (AMP-forming) (EC 6.1.1.15), no gene assigned.
- ATP + L-Tryptophan + H+ + tRNA(Trp) => PPi + AMP + L-Tryptophanyl-tRNA(Trp) in the cytosol. L-Tryptophan -tRNA(Trp) ligase (AMP-forming) (EC 6.1.1.2), no gene assigned.

Subsystem: Aminoacyl-tRNA biosynthesis